DTDP-L-rhamnose biosynthesis in Komagataeibacter melaceti

Class: Carbohydrate biosynthesis. Proteins placed by automatic annotation (unreviewed entries).

Member: dTDP-4-dehydrorhamnose 3,5-epimerase (EC 5.1.3.13). Genes: rfbC (DY926_03865, A0A371Z323)
  dTDP-4-dehydro-6-deoxy-alpha-D-glucose = dTDP-4-dehydro-beta-L-rhamnose [RHEA:16969]
Member: dTDP-4-dehydrorhamnose reductase (EC 1.1.1.133). Genes: rfbD (DY926_03870, A0A371Z350)
  dTDP-beta-L-rhamnose + NADP(+) = dTDP-4-dehydro-beta-L-rhamnose + NADPH + H(+) [RHEA:21796]
